(R)-mevalonate biosynthesis in Gossypium tomentosum

Class: Metabolic intermediate biosynthesis. Proteins placed by automatic annotation (unreviewed entries).

Sub-pathway: (R)-mevalonate from acetyl-CoA
Step 2 of 3: hydroxymethylglutaryl-CoA synthase (EC 2.3.3.10). Genes: ES332_D12G266700v1 (A0A5D2IDT6), ES332_D08G223100v1 (A0A5D2K0L5), ES332_D03G190700v1 (A0A5D2LPJ1), ES332_A12G256400v1 (A0A5D2N2E1), ES332_A08G208800v1 (A0A5D2PHI4), ES332_A03G023700v1 (A0A5D2R576)
  acetoacetyl-CoA + acetyl-CoA + H2O = (3S)-3-hydroxy-3-methylglutaryl-CoA + CoA + H(+) [RHEA:10188]
Step 3 of 3: hydroxymethylglutaryl-CoA reductase (NADPH) (EC 1.1.1.34). Genes: ES332_D13G067700v1 (A0A5D2HVH7), ES332_D12G013600v1 (A0A5D2I3C0), ES332_D04G186500v1 (A0A5D2LET2), ES332_D02G240900v1 (A0A5D2M163), ES332_D02G240700v1 (A0A5D2M172), ES332_D02G240800v1 (A0A5D2M189), ES332_D01G016100v1 (A0A5D2M3Y1), ES332_D01G156800v1 (A0A5D2M9K9), ES332_A13G073800v1 (A0A5D2MH84), ES332_A12G013000v1 (A0A5D2MSA9), ES332_A04G148700v1 (A0A5D2QZX6), ES332_A03G202300v1 (A0A5D2R8V4), ES332_A03G202200v1 (A0A5D2R9W9), ES332_A03G202400v1 (A0A5D2RAS7), ES332_A03G202100v1 (A0A5D2RC25), ES332_A01G016900v1 (A0A5D2RKK1)
  (R)-mevalonate + 2 NADP(+) + CoA = (3S)-3-hydroxy-3-methylglutaryl-CoA + 2 NADPH + 2 H(+) [RHEA:15989]

Not placed at a step:
Other members. Genes: ES332_D02G240600v1 (A0A5D2M1A8)
